Organism: Fragaria vesca
Source: MapMan bin assignment (PLAZA 5.0)

Genes assigned to this bin (8):
FvH4_1g25300, FvH4_1g25360, FvH4_1g25370, FvH4_1g25372, FvH4_3g07640, FvH4_3g07650, FvH4_3g18230, FvH4_6g11270

MapMan bin: RNA biosynthesis > transcriptional regulation > bZIP  transcription factor superfamily > transcription factor (DOG)
Identifier: 15.5.4.2
Parent bin: RNA biosynthesis > transcriptional regulation > bZIP  transcription factor superfamily
